Organism: Zea mays

Receptors in cell-cell communication lists:
1. A0A1D6E610: listed by PlantPhoneDB; from orthologs
2. A0A1D6E615: listed by PlantPhoneDB; from orthologs
3. A0A1D6L824: listed by PlantPhoneDB; from orthologs
4. A0A317YDP4: listed by PlantPhoneDB; from orthologs
5. A0A317YGZ7: listed by PlantPhoneDB; from orthologs
6. A0A3L6EN50: listed by PlantPhoneDB; from orthologs
7. A0A3L6F8V5: listed by PlantPhoneDB; from orthologs
8. A0A3L6FYS1: listed by PlantPhoneDB; from orthologs
9. A0A3L6FZ42: listed by PlantPhoneDB; from orthologs
10. A0A3L6G2Z7: listed by PlantPhoneDB; from orthologs
11. B4F8T7: listed by PlantPhoneDB; from orthologs
12. B6SYA6: listed by PlantPhoneDB; from orthologs
13. C0P4E2: listed by PlantPhoneDB; from orthologs
14. C0PH58: listed by PlantPhoneDB; from orthologs
15. C4J0D3: listed by PlantPhoneDB; from orthologs
16. LOC100191439: listed by PlantPhoneDB; from orthologs
17. LOC100281741: listed by PlantPhoneDB; from orthologs
18. LOC103633057: listed by PlantPhoneDB; from orthologs
19. LOC103646216: listed by PlantPhoneDB; from orthologs
20. WAK17 (Wall-associated receptor kinase 17): listed by PlantPhoneDB; from orthologs

Ligand: B4FTD1